AGORA2 Bacteroides sp D2: Alanine and aspartate metabolism
Organism: Bacteroides sp D2
11 reactions and 21 genes.

1. D-alanine--D-alanine ligase (EC 6.3.2.4)
   2 D-alanine + ATP -> ADP + D-Alanyl-D-alanine + H+ + phosphate  (cytosol)
   Genes: 556259.3.peg.2568

2. L-alanine dehydrogenase, EC 1.4.1.1
   L-alanine + H2O + NAD+ -> H+ + NADH + Ammonium + Pyruvate  (cytosol)
   Genes: 556259.3.3337.peg

3. Alanine Racemase, EC 5.1.1.1
   L-alanine <-> D-alanine  (cytosol)
   Genes: 556259.3.1433.peg

4. Argininosuccinate Lyase, EC 4.3.2.1
   N(omega)-(L-Arginino)succinate <-> L-arginine + Fumarate  (cytosol)
   Genes: 556259.3.1644_25.peg or 556259.3.2546_26.peg

5. Argininosuccinate Synthase, EC 6.3.4.5
   L-aspartate + ATP + L-citrulline -> AMP + N(omega)-(L-Arginino)succinate + H+ + Diphosphate  (cytosol)
   Genes: 556259.3.2511_23.peg

6. Asparagine Synthase (Glutamine-Hydrolysing), EC 6.3.5.4
   L-aspartate + ATP + L-glutamine + H2O -> AMP + L-asparagine + L-glutamate + H+ + Diphosphate  (cytosol)
   Genes: 556259.3.4170_11.peg

7. L-Asparagine Amidohydrolase / Cyanoamino Acid Metabolism / Nitrogen Metabolism Ec:3.5.1.1 Ec:3.5.1.38
   L-asparagine + H2O -> L-aspartate + Ammonium  (cytosol)
   Genes: 556259.3.4115_16.peg or 556259.3.5068_16.peg or 556259.3.5107_15.peg

8. asparagine synthetase, EC 6.3.1.1
   L-aspartate + ATP + Ammonium -> AMP + L-asparagine + H+ + Diphosphate  (cytosol)
   Genes: 556259.3.3887.peg

9. L-aspartate 4-carboxy-lyase (L-alanine-forming), EC 4.1.1.12
   L-aspartate + H+ <-> L-alanine + CO2  (cytosol)
   Genes: 556259.3.4551.peg

10. L-aspartase, EC 4.3.1.1
   L-aspartate -> Fumarate + Ammonium  (cytosol)
   Genes: 556259.3.peg.3551 or 556259.3.peg.4114 or 556259.3.peg.4847 or 556259.3.peg.5109

11. Aspartate Transaminase, EC 2.6.1.1
   2-Oxoglutarate + L-aspartate <-> L-glutamate + Oxaloacetate  (cytosol)
   Genes: 556259.3.146.peg or 556259.3.1575.peg or 556259.3.2559.peg or 556259.3.4094.peg or 556259.3.4127.peg

Genes: 556259.3.peg.2568, 556259.3.3337.peg, 556259.3.1433.peg, 556259.3.1644_25.peg, 556259.3.2546_26.peg, 556259.3.2511_23.peg, 556259.3.4170_11.peg, 556259.3.3887.peg, 556259.3.4551.peg, 556259.3.peg.3551, 556259.3.peg.4114, 556259.3.peg.4847, 556259.3.peg.5109, 556259.3.146.peg, 556259.3.1575.peg, 556259.3.2559.peg, 556259.3.4094.peg, 556259.3.4127.peg, 556259.3.4115_16.peg, 556259.3.5068_16.peg, 556259.3.5107_15.peg